Siroheme biosynthesis in Ephemeroptericola cinctiostellae

Class: Porphyrin-containing compound metabolism. Proteins placed by automatic annotation (unreviewed entries).

Other members. Genes: nasF (DTO96_101786, A0A345DCF7)
